A KEGG organism pathway
Organism: Corynebacterium fournieri (Prokaryotes > Bacteria > Actinomycetota > Corynebacterium)
The steps and any description are KEGG's general ones. This genome's genes are matched to them by orthology.

Reactions
di-trans,poly-cis-Undecaprenyl diphosphate => di-trans,poly-cis-Undecaprenyl phosphate. di-trans,poly-cis-Undecaprenyl diphosphate + H2O <=> di-trans,poly-cis-Undecaprenyl phosphate + Orthophosphate (R05627, EC 3.6.1.27). Catalysed by undecaprenyl-diphosphatase: uppP (CFOUR_05845).
UDP-N-acetyl-D-glucosamine + di-trans,poly-cis-Undecaprenyl phosphate => N-Acetyl-alpha-D-glucosaminyl-diphospho-ditrans,octacis-undecaprenol. UDP-N-acetyl-D-glucosamine + di-trans,poly-cis-Undecaprenyl phosphate <=> N-Acetyl-alpha-D-glucosaminyl-diphospho-ditrans,octacis-undecaprenol + UMP (R12859, EC 2.7.8.33). Catalysed by UDP-GlcNAc:undecaprenyl-phosphate/decaprenyl-phosphate GlcNAc-1-phosphate transferase: wecA (CFOUR_04675).

Compounds on the reference map, across all species
UDP-N-acetyl-alpha-D-glucosamine; Choline; D-Alanine; CDP-choline; Phosphatidylglycerol; CDP-glycerol; Choline phosphate; 1,2-Diacyl-sn-glycerol; CDP-ribitol; di-trans,poly-cis-Undecaprenyl diphosphate; UDP-2-acetamido-4-dehydro-2,6-dideoxyglucose; di-trans,poly-cis-Undecaprenyl phosphate; N-Acetyl-beta-D-mannosaminyl-(1->4)-N-acetyl-alpha-D-glucosaminyl-diphospho-ditrans,octacis-undecaprenol; UDP-D-glucose; UDP-D-galactose; UDP-N-acetyl-D-glucosamine; UDP-N-acetyl-D-galactosamine; UDP-N-acetyl-D-mannosamine; beta-GlcNAc-P-undecaprenol; N-Acetyl-alpha-D-glucosaminyl-diphospho-ditrans,octacis-undecaprenol; 4-O-[(2R)-1-Glycerophospho]-N-acetyl-beta-D-mannosaminyl-(1->4)-N-acetyl-alpha-D-glucosaminyl-diphospho-ditrans,octacis-undecaprenol; PolyGroP-WTA; alpha-Glycosylated WTA; Und-PP-GlcNAc-ManNAc-GroP-RboP; PolyRboP-WTA; beta-Glycosylated WTA; (Ala)1 (Glc)1 (GlcNAc)1 (Gro)1 (ManNAc)1 (Rib-ol)2 (*)1 (P)3 (PP-Und)1; (GlcNAc)1 (Gro)2 (ManNAc)1 (P)2 (PP-Und)1; (GlcNAc)1 (Gro)2 (ManNAc)1 (Rib-ol)1 (*)1 (P)3 (PP-Und)1; alpha-O-GlcNAcylated WTA; (Ala)1 (GlcNAc)2 (Gro)2 (ManNAc)1 (Rib-ol)1 (*)1 (P)3 (PP-Und)1; beta-O-GlcNAcylated WTA; (Ala)1 (GlcNAc)2 (Gro)2 (ManNAc)1 (Rib-ol)1 (*)1 (P)3 (PP-Und)1; (GlcNAc)2 (Gro)2 (ManNAc)1 (Rib-ol)1 (*)1 (P)3 (PP-Und)1; (Ala)1 (GlcNAc)2 (Gro)2 (ManNAc)1 (Rib-ol)1 (*)1 (P)3 (PP-Und)1; (Ala)1 (Glc)1 (GlcNAc)1 (Gro)2 (ManNAc)1 (*)1 (P)2 (PP-Und)1; beta-Glc-DAG; Glc2-DAG; GroP-Glc2DAG; Polyglycerolphosphate lipoteichoic acid; (DAG)1 (Glc)2 (GlcNAc)1 (Gro)2 (*)1 (P)2; (Ala)1 (DAG)1 (Glc)2 (GlcNAc)1 (Gro)2 (*)1 (P)2; alpha-Glc-DAG; GalGlc-DAG; GroP-Gal-Glc-DAG; Polyglycerolphosphate lipoteichoic acid; Und-P-Gal; (DAG)1 (Gal)2 (Glc)1 (Gro)2 (*)1 (P)2; (Ala)1 (DAG)1 (Gal)2 (Glc)1 (Gro)2 (*)1 (P)2; UDP-AATGal; (FucNAc4N)1 (PP-Und)1; (FucNAc4N)1 (Glc)1 (PP-Und)1; (FucNAc4N)1 (Glc)1 (Rib-ol)1 (P)1 (PP-Und)1; (FucNAc4N)1 (GalNAc)1 (Glc)1 (Rib-ol)1 (P)1 (PP-Und)1; (FucNAc4N)1 (GalNAc)2 (Glc)1 (Rib-ol)1 (P)1 (PP-Und)1; (Cho)1 (FucNAc4N)1 (GalNAc)2 (Glc)1 (Rib-ol)1 (P)2 (PP-Und)1; (Cho)2 (FucNAc4N)1 (GalNAc)2 (Glc)1 (Rib-ol)1 (P)3 (PP-Und)1; (Cho)4 (FucNAc4N)2 (GalNAc)4 (Glc)2 (Rib-ol)2 (*)1 (P)6 (PP-Und)1; (Cho)4 (DAG)1 (FucNAc4N)2 (GalNAc)4 (Glc)3 (Rib-ol)2 (*)1 (P)6

Name of this pathway: Teichoic acid biosynthesis - Corynebacterium fournieri
KEGG pathway cfou00552
Class: Metabolism > Glycan biosynthesis and metabolism

Teichoic acids (TAs) are a class of cell surface glycopolymers found in the cell wall of Gram-positive bacteria. They are anionic polymers consisting of glycerol phosphate (GroP) or ribitol phosphate (RboP) repeat units linked by phosphodiester bonds. There are two types of teichoic acids: wall teichoic acid (WTA), which is attached to peptidoglycan by a disaccharide linkage unit, and lipoteichoic acid (LTA), which is attached to the plasma membrane by the Glc-DAG anchor. The repat units of both WTA and LTA may further be modified by glycosyl residues and/or D-alanine esters, generating structural variations.

Related pathways
Glycerolipid metabolism; Terpenoid backbone biosynthesis
